MapMan bin: DNA damage response > interstrand crosslink (ICL) repair
Species: Actinidia chinensis
Database: MapMan bin assignment (PLAZA 5.0)
Identifier: 14.8
Parent bin: DNA damage response
Child terms with annotated genes: DNA damage response > interstrand crosslink (ICL) repair > repair factor (SNM) (1); DNA damage response > interstrand crosslink (ICL) repair > dsDNA helicase (FANCJ) (1)

DNA damage response > interstrand crosslink (ICL) repair > repair factor (SNM) (1):
Actinidia37710

DNA damage response > interstrand crosslink (ICL) repair > dsDNA helicase (FANCJ) (1):
Actinidia17058
